Organism: Kitasatospora viridis. Proteins placed by automatic annotation (unreviewed entries).

Member: phosphoenolpyruvate guanylyltransferase (EC 2.7.7.105). Genes: fbiD (FHX73_111566, A0A561UEI8)
  phosphoenolpyruvate + GTP + H(+) = enolpyruvoyl-2-diphospho-5'-guanosine + diphosphate [RHEA:30519]

Pathway: coenzyme F420 biosynthesis (cofactor biosynthesis) in Kitasatospora viridis.
